Folate Metabolism in Streptomyces yerevanensis NRRL B 16943
Subsystem of EMBL GEMs Streptomyces yerevanensis NRRL B 16943, a genome-scale metabolic model of Streptomyces yerevanensis NRRL B 16943. It holds 11 reactions and 13 genes.
The model file names no subsystems; reactions are grouped by the subsystem or pathway that their identifiers have in BiGG, VMH, KEGG or MetaCyc, so a group may be only a fragment of its pathway.

1. Glycolaldehyde dehydrogenase (GCALDD), EC 1.2.1.21
   Glycolaldehyde + H2O + Nicotinamide adenine dinucleotide -> Glycolate + 2 H+ + Nicotinamide adenine dinucleotide - reduced  (cytosol)
   Genes: WP_033318485.1 or WP_033321685.1 or WP_033325954.1 or WP_051745168.1

2. 2-amino-4-hydroxy-6-hydroxymethyldihydropteridine diphosphokinase (HPPK)
   ATP + 2 Amino 4 hydroxy 6 hydroxymethyl 7 8 dihydropteridine -> AMP + H+ + 2 Amino 4 hydroxy 6 hydroxymethyl 7 8 dihydropteridine diphosphate  (cytosol)
   Genes: WP_033321672.1

3. Dihydropteroate synthase (FOLD3), EC 2.5.1.15
   4-Aminobenzoate + 2 Amino 4 hydroxy 6 hydroxymethyl 7 8 dihydropteridine diphosphate -> Dihydropteroate + Diphosphate  (cytosol)
   Genes: WP_033319957.1 or WP_033321669.1

4. Methylenetetrahydrofolate dehydrogenase (NADP) (MTHFD), EC 1.5.1.5
   5,10-Methylenetetrahydrofolate + Nicotinamide adenine dinucleotide phosphate <-> 5,10-Methenyltetrahydrofolate + Nicotinamide adenine dinucleotide phosphate - reduced  (cytosol)
   Genes: WP_033325364.1

5. Methenyltetrahydrofolate cyclohydrolase (MTHFC), EC 3.5.4.9
   H2O + 5,10-Methenyltetrahydrofolate <-> 10-Formyltetrahydrofolate + H+  (cytosol)
   Genes: WP_033325364.1

6. Formyltetrahydrofolate deformylase (FTHFD), EC 3.5.1.10
   10-Formyltetrahydrofolate + H2O -> Formate + H+ + 5,6,7,8-Tetrahydrofolate  (cytosol)
   Genes: WP_033322030.1

7. Tetrahydrofolate aminomethyltransferase (THFAT), EC 2.1.2.10
   H2O + 5,10-Methenyltetrahydrofolate -> 5-Formyltetrahydrofolate + H+  (cytosol)
   Genes: WP_033325335.1

8. Aminomethyltransferase (FOMETRi), EC 2.1.2.10
   5-Formyltetrahydrofolate + H+ -> H2O + 5,10-Methenyltetrahydrofolate  (cytosol)
   Genes: WP_033320998.1

9. 5 formethyltetrahydrofolate cyclo ligase (FTHFCL), EC 6.3.3.2
   5-Formyltetrahydrofolate + ATP -> ADP + 5,10-Methenyltetrahydrofolate + Phosphate  (cytosol)
   Genes: WP_051745590.1

10. Methylenetetrahydrofolate dehydrogenase  NAD (MTHFD2i), EC 1.5.1.15
   5,10-Methylenetetrahydrofolate + Nicotinamide adenine dinucleotide -> 5,10-Methenyltetrahydrofolate + Nicotinamide adenine dinucleotide - reduced  (cytosol)
   Genes: WP_033325364.1

11. 5 10 methylenetetrahydrofolatereductase  NADPH (MTHFR3), EC 1.5.1.20
   2 H+ + 5,10-Methylenetetrahydrofolate + Nicotinamide adenine dinucleotide phosphate - reduced -> 5-Methyltetrahydrofolate + Nicotinamide adenine dinucleotide phosphate  (cytosol)
   Genes: WP_051744318.1

Genes: WP_033319957.1, WP_033321669.1, WP_033320998.1, WP_051745590.1, WP_033322030.1, WP_033318485.1, WP_033321685.1, WP_033325954.1, WP_051745168.1, WP_033321672.1, WP_033325364.1, WP_051744318.1, WP_033325335.1